Pathway: Vitamin B6 metabolism - Candidatus Liberibacter africanus
KEGG pathway lau00750
Organism: Candidatus Liberibacter africanus (Prokaryotes > Bacteria > Alphaproteobacteria > Liberibacter)
Genes are placed on KEGG's reference pathway by orthology. The organism may not use every step.
Class: Metabolism > Metabolism of cofactors and vitamins

[Pyridoxal phosphate biosynthesis, erythrose-4P => pyridoxal-P (module M00124, partly present)]
Step 1: D-Erythrose 4-phosphate <=> 4-Phospho-D-erythronate. Reaction R01825. No gene is listed for this step.
Step 2: 4-Phospho-D-erythronate <=> 2-Oxo-3-hydroxy-4-phosphobutanoate. Reaction R04210. No gene is listed for this step.
Step 3: 2-Oxo-3-hydroxy-4-phosphobutanoate <=> O-Phospho-4-hydroxy-L-threonine. Reaction R05085. No gene is listed for this step.
Step 4: O-Phospho-4-hydroxy-L-threonine => 2-Amino-3-oxo-4-phosphonooxybutyrate. O-Phospho-4-hydroxy-L-threonine + NAD+ <=> 2-Amino-3-oxo-4-phosphonooxybutyrate + NADH + H+ (R05681, EC 1.1.1.262). Catalysed by 4-hydroxythreonine-4-phosphate dehydrogenase: G293_01590.
Step 5: 2-Amino-3-oxo-4-phosphonooxybutyrate => 3-Amino-2-oxopropyl phosphate. 2-Amino-3-oxo-4-phosphonooxybutyrate <=> 3-Amino-2-oxopropyl phosphate + CO2 (R07406, EC 1.1.1.262). Catalysed by 4-hydroxythreonine-4-phosphate dehydrogenase: G293_01590.
Step 6: 3-Amino-2-oxopropyl phosphate => Pyridoxine phosphate. 3-Amino-2-oxopropyl phosphate + 1-Deoxy-D-xylulose 5-phosphate <=> Pyridoxine phosphate + Orthophosphate + 2 H2O (R05838, EC 2.6.99.2). Catalysed by pyridoxine 5-phosphate synthase: G293_02945.
Step 7: Pyridoxine phosphate => Pyridoxal phosphate. Pyridoxine phosphate + Oxygen <=> Hydrogen peroxide + Pyridoxal phosphate (R00278, EC 1.4.3.5). Catalysed by pyridoxamine 5'-phosphate oxidase: G293_04530.

[Further reactions]
- O-Phospho-4-hydroxy-L-threonine => 4-Hydroxy-L-threonine. O-Phospho-4-hydroxy-L-threonine + H2O <=> 4-Hydroxy-L-threonine + Orthophosphate (R05086, EC 4.2.3.1). Catalysed by threonine synthase: G293_02810.
- Pyridoxine <=> Pyridoxal. Pyridoxine + Oxygen <=> Pyridoxal + Hydrogen peroxide (R01711, EC 1.4.3.5). Catalysed by pyridoxamine 5'-phosphate oxidase: G293_04530.
- Pyridoxamine phosphate => Pyridoxal phosphate. Pyridoxamine phosphate + H2O + Oxygen <=> Pyridoxal phosphate + Ammonia + Hydrogen peroxide (R00277, EC 1.4.3.5). Catalysed by pyridoxamine 5'-phosphate oxidase: G293_04530.
- Pyridoxamine <=> Pyridoxal. Pyridoxamine + H2O + Oxygen <=> Pyridoxal + Ammonia + Hydrogen peroxide (R01710, EC 1.4.3.5). Catalysed by pyridoxamine 5'-phosphate oxidase: G293_04530.
